MapMan bin: Cellular respiration > oxidative phosphorylation > ATP synthase complex > membrane MF0 subcomplex > subunit d
Species: Trochodendron aralioides
Database: MapMan bin assignment (PLAZA 5.0)
Identifier: 2.4.6.1.4
Parent bin: Cellular respiration > oxidative phosphorylation > ATP synthase complex > membrane MF0 subcomplex

Genes assigned to this bin (2):
- TAR636G2783
- TAR633G2137
